Proline biosynthesis V (from arginine)

Organism: Selaginella moellendorffii
Source: Plant Reactome R-SMO-1119318; GO: L-proline biosynthetic process (GO:0055129)

Inferred computationally, by protein orthology, from the curated rice pathway; names of forms and residue numbers follow that pathway's proteins.

Part of: Amino acid biosynthesis

Steps, following the curated links (steps without a link are placed after those that make their inputs):

Step 1. ornithine carbamoyltransferase
Equation: L-Cit + Pi → L-Orn + CAP
Location: cytosol
Catalyst: Homologues of ornithine carbamoyltransferase (LOC_OS02G47590), ornithine carbamoyltransferase activity (EC 2.1.3.3)
Where:
  L-Cit = L-citrulline zwitterion
  L-Orn = L-ornithinium(1+)
  CAP = carbamoyl phosphate(2-)
  Homologues of ornithine carbamoyltransferase (LOC_OS02G47590) = any of LOC9661853, LOC9643159
Follows, from another pathway: Synthesis of L-Ornithine catalyzed by acetyltransferase (in Arginine biosynthesis); Synthesis of L-Ornithine catalyzed by deacetylase (in Arginine biosynthesis); arginase (in Citrulline biosynthesis)
Followed by: step 2
Leads on, in another pathway, to: ornithine aminotransferase (L-glutamate-5-semialdehyde to L-ornithine) (in Citrulline biosynthesis)

Step 2. ornithine aminotransferase
Equation: L-Orn + 2OG → L-Glu5S + L-Glu
Location: cytosol
Catalyst: Homologues of aminotransferase (LOC_OS03G44150), L-ornithine transaminase activity (EC 2.6.1.13)
Where:
  2OG = 2-oxoglutarate(2-)
  L-Glu5S = L-glutamic 5-semialdehyde zwitterion
  L-Glu = L-glutamate(1-)
  Homologues of aminotransferase (LOC_OS03G44150) = any of LOC9631393, LOC9646333
Follows, from another pathway: arginase (in Citrulline biosynthesis); glutamate-5-semialdehyde dehydrogenase (in Citrulline biosynthesis)
Followed by: step 1
Leads on, in another pathway, to: ornithine carbamoyltransferase (L-ornithine to L-citrulline) (in Citrulline biosynthesis)

Step 3. pyrroline-5-carboxylate reductase
Equation: 1PYR-5COOH + NAD(P)H + H+ → L-Pro + NAD(P)+
Location: cytosol
Catalyst: Homologues of pyrroline-5-carboxylate reductase (LOC_OS01G71990.1), pyrroline-5-carboxylate reductase activity (EC 1.5.1.2)
Where:
  1PYR-5COOH = (S)-1-pyrroline-5-carboxylate
  NAD(P)H = any of NADH, NADPH
  L-Pro = L-proline zwitterion
  NAD(P)+ = any of NAD+, NADP+
  Homologues of pyrroline-5-carboxylate reductase (LOC_OS01G71990.1) = any of LOC9651810, LOC9630237

Participating genes (6): LOC9630237, LOC9631393, LOC9643159, LOC9646333, LOC9651810, LOC9661853